# Protein translocation > mitochondrion > inner mitochondrion membrane presequence-dependent insertion system

Organism: Eragrostis curvula
Source: MapMan bin assignment (PLAZA 5.0)

Protein translocation > mitochondrion > inner mitochondrion membrane presequence-dependent insertion system > membrane insertase (Oxa1) (4):
EJB05_08269, EJB05_23695, EJB05_37244, EJB05_50705

Identifier: 23.2.5
Parent bin: Protein translocation > mitochondrion
Child terms with annotated genes: Protein translocation > mitochondrion > inner mitochondrion membrane presequence-dependent insertion system > membrane insertase (Oxa1) (4)
